Type VI secretion system in Weeksella virosa DSM 16922

Genome GCF_000189415.1 (Bacteroidota); 1 of 25 orthologous groups present.

- Tae4, Type VI secretion system amidase effector protein Tae4 (COG6044): WEEVI_RS06945 (WP_013598438.1, 531 aa)
Not found in this genome: TssA (COG3515), TssB (COG3516), TssC (COG3517), TssD (COG3157), TssE (COG3518), TssF (COG3519), TssG (COG3520), TssI (COG3501), TssJ (COG3521), TssK (COG3522), TssL (COG3455), TssM (COG3523), TssN (COG6047), TssO (COG6048), Fha1 (COG3456), PAAR (COG4104), TagF (COG3913), TagJ (COG4455), TagO (COG6040), Tai4 (COG6045), Tsi6 (COG6042), Tsi6 (COG6043), TsiV (COG6046), VasL (COG6041)
